Organism: Trichoderma simmonsii. Proteins placed by automatic annotation (unreviewed entries).

Sub-pathway: acetoacetate and fumarate from L-phenylalanine
Step 6 of 6: fumarylacetoacetase (EC 3.7.1.2). Genes: H0G86_005090 (A0A8G0L925), H0G86_003235 (A0A8G0PE82)
  4-fumarylacetoacetate + H2O = acetoacetate + fumarate + H(+) [RHEA:10244]

Not placed at a step:
Other members. Genes: H0G86_000728 (A0A8G0L084), H0G86_005091 (A0A8G0LBV8), H0G86_005607 (A0A8G0LBX9), H0G86_010135 (A0A8G0LP64), H0G86_003250 (A0A8G0PAW9)

Pathway: L-phenylalanine degradation (amino-acid degradation) in Trichoderma simmonsii.
